Lipoprotein biosynthesis (diacylglyceryl transfer) in Rickettsia massiliae MTU5

Class: Protein modification. Proteins placed by automatic annotation (unreviewed entries).

Member: phosphatidylglycerol--prolipoprotein diacylglyceryl transferase (EC 2.5.1.145). Genes: lgt (RMA_0078, A8F0F2)
  L-cysteinyl-[prolipoprotein] + a 1,2-diacyl-sn-glycero-3-phospho-(1'-sn-glycerol) = an S-1,2-diacyl-sn-glyceryl-L-cysteinyl-[prolipoprotein] + sn-glycerol 1-phosphate + H(+) [RHEA:56712]
